Organism: Inmirania thermothiophila. Proteins placed by automatic annotation (unreviewed entries).

Sub-pathway: agmatine from L-arginine
Step 1 of 1: arginine decarboxylase (EC 4.1.1.19). Genes: speA (EDC57_0207, A0A3N1Y710)
  L-arginine + H(+) = agmatine + CO2 [RHEA:17641]

Pathway: agmatine biosynthesis (amine and polyamine biosynthesis) in Inmirania thermothiophila.
